MapMan bin: Cell cycle > interphase > G1 phase > DP transcription factor
Species: Chondrus crispus
Database: MapMan bin assignment (Mercator4 X4, Ensembl Plants 39)
Identifier: 13.2.1.3
Parent bin: Cell cycle > interphase > G1 phase

Genes assigned to this bin (1):
- CHC_T00003626001 (hypothetical protein)
